Organism: Leeuwenhoekiella palythoae F5, genome GCF_020310025.1 (Bacteroidota); 1 of 1 orthologous groups of one pathway present.

- Eda, 2-keto-3-deoxy-6-phosphogluconate aldolase (COG0800; EC 4.1.2.14): LDL79_RS12040 (WP_225597852.1, 223 aa)
  2-dehydro-3-deoxy-6-phospho-D-gluconate = D-glyceraldehyde 3-phosphate + pyruvate

Pathway or system: Entner-Doudoroff pathway.
